L-alanine degradation via dehydrogenase pathway in Klugiella xanthotipulae

Class: Amino-acid degradation. Proteins placed by automatic annotation (unreviewed entries).

Sub-pathway: NH(3) and pyruvate from L-alanine
Step 1 of 1: alanine dehydrogenase (EC 1.4.1.1). Genes: FB466_1030 (A0A543I6L3)
  L-alanine + NAD(+) + H2O = pyruvate + NH4(+) + NADH + H(+) [RHEA:18405]
